Protein biosynthesis > ribosome biogenesis > large ribosomal subunit (LSU) > LSU proteome > component eL21
Beta vulgaris subsp. vulgaris, MapMan bin assignment (MapMan store resource 534)

Identifier: 17.1.2.1.22
Parent bin: Protein biosynthesis > ribosome biogenesis > large ribosomal subunit (LSU) > LSU proteome

Genes assigned to this bin (1):
- bv3_068840_uxcz
